Organism: Pedobacter endophyticus. Proteins placed by automatic annotation (unreviewed entries).

Member: glycine hydroxymethyltransferase (EC 2.1.2.1). Genes: glyA (IZT61_14875, A0A7U3Q4V9)
  (6R)-5,10-methylene-5,6,7,8-tetrahydrofolate + glycine + H2O = (6S)-5,6,7,8-tetrahydrofolate + L-serine [RHEA:15481]
Member: methylenetetrahydrofolate reductase (NADH) (EC 1.5.1.54); methylenetetrahydrofolate reductase [NAD(P)H] (EC 1.5.1.20). Genes: IZT61_10465 (A0A7S9L374)
  (6S)-5-methyl-5,6,7,8-tetrahydrofolate + NAD(+) = (6R)-5,10-methylene-5,6,7,8-tetrahydrofolate + NADH + H(+) [RHEA:19821]
Member: methenyltetrahydrofolate cyclohydrolase (EC 3.5.4.9); methylenetetrahydrofolate dehydrogenase (NADP(+)) (EC 1.5.1.5). Genes: folD (IZT61_05635, A0A7S9L1G8)
  (6R)-5,10-methenyltetrahydrofolate + H2O = (6R)-10-formyltetrahydrofolate + H(+) [RHEA:23700]
  (6R)-5,10-methylene-5,6,7,8-tetrahydrofolate + NADP(+) = (6R)-5,10-methenyltetrahydrofolate + NADPH [RHEA:22812]

Pathway: tetrahydrofolate interconversion (one-carbon metabolism) in Pedobacter endophyticus.
